EMBL GEMs Gracilibacillus lacisalsi DSM 19029: Fatty acid activation
Organism: Gracilibacillus lacisalsi DSM 19029
3 reactions and 2 genes.
The model file names no subsystems; reactions are grouped by the subsystem or pathway that their identifiers have in BiGG, VMH, KEGG or MetaCyc, so a group may be only a fragment of its pathway.

reaction | equation | compartment | EC | gene rule | PMID
Fatty acid  CoA ligase  hexadecanoate | ATP + Coenzyme A + Hexadecanoate (n-C16:0) → AMP + Palmitoyl-CoA (n-C16:0CoA) + Diphosphate | cytosol | 6.2.1.3 | WP_018933373.1 or WP_033405029.1 | -
Fatty acid  CoA ligase  hexadecenoate | ATP + Coenzyme A + Hexadecenoate (n-C16:1) → AMP + Hexadecenoyl-CoA (n-C16:1CoA) + Diphosphate | cytosol | - | WP_018933373.1 or WP_033405029.1 | -
Fatty acid  CoA ligase  octadecenoate | ATP + Coenzyme A + Octadecenoate (n-C18:1) → AMP + Octadecenoyl-CoA (n-C18:1CoA) + Diphosphate | cytosol | - | WP_018933373.1 or WP_033405029.1 | -

Genes: WP_018933373.1, WP_033405029.1